Lysine degradation II

Organism: Malus domestica
Source: Plant Reactome R-MDO-1119365

Inferred computationally, by protein orthology, from the curated rice pathway; names of forms and residue numbers follow that pathway's proteins.

Part of: Amino acid catabolism

Steps, following the curated links (steps without a link are placed after those that make their inputs):

Reaction 1: NADPH + L-Lys + alpha-ketoglutarate-----> SACN + H2O + NADP+
2OG [mitochondrial matrix] + L-Lys [mitochondrial matrix] + NADPH [mitochondrial matrix] => H2O + NADP+ [mitochondrial matrix] + SACN [mitochondrial matrix]
Catalysed by: Homologues of LKR/SDH [mitochondrion], saccharopine dehydrogenase (NADP+, L-lysine-forming) activity (EC 1.5.1.8)
Where:
  2OG = 2-oxoglutarate(2-)
  L-Lys = L-lysinium(1+)
  SACN = L-saccharopinate(1-)
  Homologues of LKR/SDH = any of MD02G0090000, MD02G0089600

Reaction 2: Saccharopine ---> 2-aminoadipate-6-semialdehyde
H2O + SACN [plastid] + NAD+ [plastid stroma] => 2-aminoadipate-6-semialdehyde [plastid] + L-Glu [plastid stroma] + NADH [plastid stroma]
Catalysed by: LOC103430062 [plastid], saccharopine dehydrogenase (NAD+, L-glutamate-forming) activity (EC 1.5.1.9)
Where:
  2-aminoadipate-6-semialdehyde = allysine
  L-Glu = L-glutamate(1-)

Reaction 3: 2-aminoadipate-6-semialdehyde + NAD + H2O ---> alpha-aminoadipate + NADH
H2O + 2-aminoadipate-6-semialdehyde [mitochondrial matrix] + NAD+ [mitochondrial matrix] => alpha-aminoadipate [mitochondrial matrix] + NADH [mitochondrial matrix]
Catalysed by: Homologues of aminoadipate semialdehyde dehydrogenase [mitochondrial matrix], L-aminoadipate-semialdehyde dehydrogenase [NAD(P)+] activity (EC 1.2.1.31)
Where:
  alpha-aminoadipate = 2-aminoadipic acid
  Homologues of aminoadipate semialdehyde dehydrogenase = any of MD15G0192600, MD02G0079200

Reaction 4: 2-ketoadipate + lipoamide ---> S-glutaryldihydroliopamide + CO2
2-OA + LIPAM => S-glutaryldihydrolipoamide + CO2
Takes place in: mitochondrial matrix
Catalysed by: Homologues of 2-oxoglutarate dehydrogenase E1 component, oxoglutarate dehydrogenase (succinyl-transferring) activity (EC 1.2.4.2)
Where:
  2-OA = 2-oxoadipate(2-)
  LIPAM = lipoamide
  S-glutaryldihydrolipoamide = S(8)-glutaryldihydrolipoamide
  Homologues of 2-oxoglutarate dehydrogenase E1 component = any of MD07G0158900, LOC103434412, MD02G0234800, MD02G0234900, MD07G0158800, MD02G0235000
Next: step 5

Reaction 5: S-glutaryldihydrolipoamide + succinyl-CoA ----> Glutaryl-CoA + S-succinyldihydrolipoamide
S-glutaryldihydrolipoamide + SUCC-CoA => S-succinyldihydrolipoamide + GL-CoA
Takes place in: mitochondrial matrix
Catalysed by: Homologues of 2-oxoglutarate dehydrogenase E2 component, dihydrolipoyllysine-residue succinyltransferase activity (EC 2.3.1.61)
Where:
  SUCC-CoA = succinyl-CoA(5-)
  S-succinyldihydrolipoamide = S(8)-succinyldihydrolipoamide
  GL-CoA = glutaryl-CoA(5-)
  Homologues of 2-oxoglutarate dehydrogenase E2 component = any of LOC103404831, LOC103407947

Participating genes (13): LOC103404831, LOC103407947, LOC103430062, LOC103434412, MD02G0079200, MD02G0089600, MD02G0090000, MD02G0234800, MD02G0234900, MD02G0235000, MD07G0158800, MD07G0158900, MD15G0192600